Pathway: Basal transcription factors - Apodemus sylvaticus (European woodmouse)
KEGG pathway asyl03022
Organism: Apodemus sylvaticus (European woodmouse) (Eukaryotes > Animals > Mammals > Rodents)
The steps and any description are KEGG's general ones. This genome's genes are matched to them by orthology.
Class: Genetic Information Processing > Transcription

[Genes]
- Cdk7 (127666749): cyclin-dependent kinase 7 [K02202; EC 2.7.11.22, 2.7.11.23]
- Tbp (127673602): transcription initiation factor TFIID TATA-box-binding protein [K03120]
- Tbpl1 (127673959): transcription initiation factor TFIID TATA-box-binding protein [K03120]
- Tbpl2 (127684068): transcription initiation factor TFIID TATA-box-binding protein [K03120]
- Gtf2i (127673323): (RefSeq) general transcription factor II-I isoform X1 [K03121]
- Gtf2a2 (127688859): transcription initiation factor TFIIA small subunit [K03123]
- Gtf2b (127682606): transcription initiation factor TFIIB [K03124]
- Taf1 (127674788): (RefSeq) transcription initiation factor TFIID subunit 1 isoform X1 [K03125; EC 2.3.1.48, 2.7.11.1]
- Taf12 (127681382): (RefSeq) transcription initiation factor TFIID subunit 12 isoform X1 [K03126]
- 127684185: transcription initiation factor TFIID subunit 12 [K03126]
- Taf13 (127682795): transcription initiation factor TFIID subunit 13 [K03127]
- Taf2 (127667530): (RefSeq) transcription initiation factor TFIID subunit 2 isoform X1 [K03128]
- Taf4b (127664178): (RefSeq) transcription initiation factor TFIID subunit 4B isoform X1 [K03129]
- Taf4 (127686361): (RefSeq) LOW QUALITY PROTEIN: transcription initiation factor TFIID subunit 4 [K03129]
- Taf5l (127671418): (RefSeq) TAF5-like RNA polymerase II p300/CBP-associated factor-associated factor 65 kDa subunit 5L [K03130]
- Taf5 (127686249): (RefSeq) transcription initiation factor TFIID subunit 5 [K03130]
- Taf6 (127673388): (RefSeq) transcription initiation factor TFIID subunit 6 [K03131]
- Taf6l (127691022): (RefSeq) TAF6-like RNA polymerase II p300/CBP-associated factor-associated factor 65 kDa subunit 6L isoform X1 [K03131]
- Taf7 (127663983): (RefSeq) transcription initiation factor TFIID subunit 7 [K03132]
- 127671075: transcription initiation factor TFIID subunit 7-like isoform X1 [K03132]
- Taf7l (127675616): (RefSeq) transcription initiation factor TFIID subunit 7-like [K03132]
- Taf9b (127675234): (RefSeq) transcription initiation factor TFIID subunit 9B [K03133]
- Taf10 (127663728): (RefSeq) transcription initiation factor TFIID subunit 10 [K03134]
- Taf11 (127669100): transcription initiation factor TFIID subunit 11 [K03135]
- Gtf2e1 (127665808): transcription initiation factor TFIIE subunit alpha [K03136]
- 127684919: transcription initiation factor TFIIE subunit alpha [K03136]
- Gtf2e2 (127668727): transcription initiation factor TFIIE subunit beta [K03137]
- Gtf2f1 (127692696): transcription initiation factor TFIIF subunit alpha [K03138]
- Gtf2f2 (127691280): transcription initiation factor TFIIF subunit beta [K03139; EC 5.6.2.-]
- Gtf2h1 (127668594): transcription initiation factor TFIIH subunit 1 [K03141]
- Gtf2h2c (127666610): transcription initiation factor TFIIH subunit 2 [K03142]
- Gtf2h3 (127673143): transcription initiation factor TFIIH subunit 3 [K03143]
- Gtf2h4 (127669451): transcription initiation factor TFIIH subunit 4 [K03144]
- Ccnh (127667030): cyclin H [K06634]
- Mnat1 (127687245): CDK-activating kinase assembly factor MAT1 [K10842]
- Ercc3 (127664197): DNA excision repair protein ERCC-3 [K10843; EC 5.6.2.4]
- Ercc2 (127675548): (RefSeq) general transcription and DNA repair factor IIH helicase subunit XPD [K10844; EC 5.6.2.3]
- Gtf2h5 (127674033): TFIIH basal transcription factor complex TTD-A subunit [K10845]
- Taf9 (127666751): transcription initiation factor TFIID subunit 9 [K14535]
- 127670703: transcription initiation factor TFIID subunit 9 [K14535]
- Taf8 (127692228): transcription initiation factor TFIID subunit 8 [K14649]
- Taf3 (127664995): transcription initiation factor TFIID subunit 3 [K14650]
- Taf15 (127695504): transcription initiation factor TFIID subunit 15 [K14651]
